# Solute transport > channels > MIP family > plasma membrane intrinsic protein (PIP)

Organism: Amborella trichopoda
Source: MapMan bin assignment (PLAZA 5.0)

Genes assigned to this bin (5):
- ATR0048G035
- ATR0165G042
- ATR0180G029
- ATR0618G007
- ATR0680G415

Identifier: 24.3.1.2
Parent bin: Solute transport > channels > MIP family
